A KEGG organism pathway
Organism: Lonchura striata (white-rumped munia) (Eukaryotes > Animals > Birds > Passeriformes)
The steps and any description are KEGG's general ones. This genome's genes are matched to them by orthology.

Reaction sequence 1 (genes listed for only part of it):
(1) L-Histidine => Urocanate. L-Histidine <=> Urocanate + Ammonia (R01168, EC 4.3.1.3). Catalysed by histidine ammonia-lyase: HAL (110469337).
(2) Urocanate => 4-Imidazolone-5-propanoate. 4-Imidazolone-5-propanoate <=> Urocanate + H2O (R02914, EC 4.2.1.49). Catalysed by urocanate hydratase: UROC1 (110471248).
(3) 4-Imidazolone-5-propanoate => N-Formimino-L-glutamate. 4-Imidazolone-5-propanoate + H2O <=> N-Formimino-L-glutamate (R02288, EC 3.5.2.7). Catalysed by imidazolonepropionase: AMDHD1 (110469384).
(4) N-Formimino-L-glutamate => N-Formyl-L-glutamate. Reaction R02286. No gene is listed for this step.
(5) N-Formyl-L-glutamate => L-Glutamate. Reaction R00525. No gene is listed for this step.
* Alternative to steps 4-5: N-Formimino-L-glutamate <=> L-Glutamate. 5-Formiminotetrahydrofolate + L-Glutamate <=> Tetrahydrofolate + N-Formimino-L-glutamate (R02287, EC 2.1.2.5). Catalysed by glutamate formiminotransferase / formiminotetrahydrofolate cyclodeaminase: FTCD (110479762).

Further reactions:
* N(pi)-Methyl-L-histidine => beta-Alanyl-N(pi)-methyl-L-histidine. ATP + N(pi)-Methyl-L-histidine + beta-Alanine <=> ADP + Orthophosphate + beta-Alanyl-N(pi)-methyl-L-histidine (R03286, EC 6.3.2.11). Catalysed by carnosine synthase: CARNS1 (110485040).
* beta-Alanyl-N(pi)-methyl-L-histidine => N(pi)-Methyl-L-histidine. beta-Alanyl-N(pi)-methyl-L-histidine + H2O <=> beta-Alanine + N(pi)-Methyl-L-histidine (R03288, EC 3.4.13.20). Catalysed by beta-Ala-His dipeptidase: CNDP1 (110470903).
* Imidazole-4-acetaldehyde => Imidazole-4-acetate. Imidazole-4-acetaldehyde + NAD+ + H2O <=> Imidazole-4-acetate + NADH + H+ (R04065, EC 1.2.1.3). Catalysed by aldehyde dehydrogenase (NAD+): ALDH2 (110478171), ALDH16A1 (110481431); aldehyde dehydrogenase family 9 member A1: ALDH9A1 (110478928); aldehyde dehydrogenase family 7 member A1: ALDH7A1 (110467766).
* N-Formyl-L-aspartate => L-Aspartate. N-Formyl-L-aspartate + H2O <=> Formate + L-Aspartate (R00526, EC 3.5.1.15). Catalysed by aspartoacylase: ASPA (110467678).
* L-Histidine => Carnosine. ATP + L-Histidine + beta-Alanine <=> ADP + Orthophosphate + Carnosine (R01164, EC 6.3.2.11). Catalysed by carnosine synthase: CARNS1.
* Carnosine => L-Histidine. Carnosine + H2O <=> beta-Alanine + L-Histidine (R01166, EC 3.4.13.18, 3.4.13.20). Catalysed by beta-Ala-His dipeptidase: CNDP1; cytosolic nonspecific dipeptidase: CNDP2 (110470875).
* L-Histidine => Histamine. L-Histidine <=> Histamine + CO2 (R01167, EC 4.1.1.22). Catalysed by histidine decarboxylase: HDC (110474176).
* Histamine => Imidazole-4-acetaldehyde. Histamine + Oxygen + H2O <=> Imidazole-4-acetaldehyde + Ammonia + Hydrogen peroxide (R02150, EC 1.4.3.22). Catalysed by diamine oxidase: AOC1 (110475119).
* Histamine => N-Methylhistamine. S-Adenosyl-L-methionine + Histamine <=> S-Adenosyl-L-homocysteine + N-Methylhistamine (R02155, EC 2.1.1.8). Catalysed by histamine N-methyltransferase: HNMT (110480615).
* N-Methylhistamine => Methylimidazole acetaldehyde. N-Methylhistamine + H2O + Oxygen <=> Methylimidazole acetaldehyde + Ammonia + Hydrogen peroxide (R04674, EC 1.4.3.22, 1.4.3.4). Catalysed by monoamine oxidase: 110474872, MAOB (110474874); diamine oxidase: AOC1.
* Methylimidazole acetaldehyde => Methylimidazoleacetic acid. Methylimidazole acetaldehyde + NAD+ + H2O <=> Methylimidazoleacetic acid + NADH + H+ (R04996, EC 1.2.1.5). Catalysed by aldehyde dehydrogenase (NAD(P)+): 110485004.
* Carnosine => beta-Alanyl-N(pi)-methyl-L-histidine. S-Adenosyl-L-methionine + Carnosine <=> S-Adenosyl-L-homocysteine + beta-Alanyl-N(pi)-methyl-L-histidine (R02144, EC 2.1.1.22). Catalysed by carnosine N-methyltransferase: CARNMT1 (110476509); carnosine N-methyltransferase: 110480616.

Compounds on the reference map, across all species:
L-Glutamate; 2-Oxoglutarate; L-Aspartate; 5-Phospho-alpha-D-ribose 1-diphosphate; L-Histidine; Carnosine; Histamine; N-Formimino-L-glutamate; Urocanate; L-Histidinol; N-Formyl-L-aspartate; N-Formyl-L-glutamate; L-Histidinol phosphate; N(pi)-Methyl-L-histidine; beta-Alanyl-N(pi)-methyl-L-histidine; 3-(Imidazol-4-yl)-2-oxopropyl phosphate; L-Histidinal; 1-(5-Phospho-D-ribosyl)-ATP; Phosphoribosyl-AMP; Imidazole-4-acetate; Imidazol-5-yl-pyruvate; N-Formimino-L-aspartate; 4-Imidazolone-5-propanoate; 1-(5-Phosphoribosyl)imidazole-4-acetate; D-erythro-1-(Imidazol-4-yl)glycerol 3-phosphate; 1-(5'-Phosphoribosyl)-5-amino-4-imidazolecarboxamide; 5-(5-Phospho-D-ribosylaminoformimino)-1-(5-phosphoribosyl)-imidazole-4-carboxamide; N-(5'-Phospho-D-1'-ribulosylformimino)-5-amino-1-(5''-phospho-D-ribosyl)-4-imidazolecarboxamide; N-Methylhistamine; Imidazole-4-acetaldehyde; (1-Ribosylimidazole)-4-acetate; 4-Imidazolone-5-acetate; 4-(beta-Acetylaminoethyl)imidazole; Hydantoin-5-propionate; Imidazole lactate; Ergothioneine; Thiourocanic acid; 4-Oxoglutaramate; Hercynine; Methylimidazole acetaldehyde; Methylimidazoleacetic acid; N-Carbamyl-L-glutamate; Isoglutamine; Formylisoglutamine; Dihydrourocanate; S-(Hercyn-2-yl)-L-cysteine S-oxide; gamma-L-Glutamyl-S-(hercyn-2-yl)-L-cysteine S-oxide

Name of this pathway: Histidine metabolism - Lonchura striata (white-rumped munia)
KEGG pathway lsr00340
Class: Metabolism > Amino acid metabolism

Modules complete in this genome:
* Histidine degradation, histidine => N-formiminoglutamate => glutamate (M00045)

Related pathways:
* Pentose phosphate pathway; Purine metabolism; Alanine, aspartate and glutamate metabolism
